Coenzyme A biosynthesis in Aedoeadaptatus coxii

Class: Cofactor biosynthesis. Proteins placed by automatic annotation (unreviewed entries).

Sub-pathway: CoA from (R)-pantothenate
Step 1 of 5: pantothenate kinase (EC 2.7.1.33). Genes: coaX (HMPREF1863_00104, A0A134AL02)
  (R)-pantothenate + ATP = (R)-4'-phosphopantothenate + ADP + H(+) [RHEA:16373]
Step 3 of 5: phosphopantothenoylcysteine decarboxylase (EC 4.1.1.36); phosphopantothenate--cysteine ligase (CTP) (EC 6.3.2.5). Genes: coaBC (HMPREF1863_01624, A0A134ABN3)
  N-[(R)-4-phosphopantothenoyl]-L-cysteine + H(+) = (R)-4'-phosphopantetheine + CO2 [RHEA:16793]
  (R)-4'-phosphopantothenate + L-cysteine + CTP = N-[(R)-4-phosphopantothenoyl]-L-cysteine + CMP + diphosphate + H(+) [RHEA:19397]
Step 4 of 5: pantetheine-phosphate adenylyltransferase (EC 2.7.7.3). Genes: coaD (HMPREF1863_01607, A0A134ABK6)
  (R)-4'-phosphopantetheine + ATP + H(+) = 3'-dephospho-CoA + diphosphate [RHEA:19801]
Step 5 of 5: dephospho-CoA kinase (EC 2.7.1.24). Genes: coaE (HMPREF1863_01771, A0A134AC18)
  3'-dephospho-CoA + ATP = ADP + CoA + H(+) [RHEA:18245]
